A KEGG organism pathway
Organism: Pantoea rwandensis (Prokaryotes > Bacteria > Enterobacteria > Pantoea)
Projected from a reference pathway through KEGG orthologs, so not all of it need apply to this organism.

Reaction sequence 1 (genes listed for only part of it)
Step 1: Pyruvate => (R)-2-Methylmalate. Reaction R07399. No gene is listed for this step.
Step 2: (R)-2-Methylmalate <=> 2-Methylmaleate. (R)-2-Methylmalate <=> 2-Methylmaleate + H2O (R03896, EC 4.2.1.35). Catalysed by 3-isopropylmalate/(R)-2-methylmalate dehydratase large subunit: LH22_18960; 3-isopropylmalate/(R)-2-methylmalate dehydratase small subunit: leuD (LH22_18965).
Step 3: 2-Methylmaleate <=> D-erythro-3-Methylmalate. 2-Methylmaleate + H2O <=> D-erythro-3-Methylmalate (R03898, EC 4.2.1.35). Catalysed by 3-isopropylmalate/(R)-2-methylmalate dehydratase large subunit: LH22_18960; 3-isopropylmalate/(R)-2-methylmalate dehydratase small subunit: leuD.
Step 4: D-erythro-3-Methylmalate <=> 2-Oxobutanoate. 2-Oxobutanoate + CO2 + NADH + H+ <=> D-erythro-3-Methylmalate + NAD+ (R00994, EC 1.1.1.85). Catalysed by 3-isopropylmalate dehydrogenase: LH22_18955.

Further reactions
Pyruvate => Parapyruvate. Parapyruvate <=> 2 Pyruvate (R00008, EC 4.1.3.17). Catalysed by 4-hydroxy-4-methyl-2-oxoglutarate aldolase: LH22_12870.
Pyruvate => (S)-2-Acetolactate. (S)-2-Acetolactate + CO2 <=> 2 Pyruvate (R00226, EC 2.2.1.6). Catalysed by acetolactate synthase I/II/III large subunit: LH22_03135, LH22_18945; acetolactate synthase I/III small subunit: ilvH (LH22_18940); acetolactate synthase II small subunit: ilvM (LH22_03140).
Itaconate <=> Itaconyl-CoA. ATP + Itaconate + CoA <=> ADP + Orthophosphate + Itaconyl-CoA (R02404, EC 6.2.1.5). Catalysed by succinyl-CoA synthetase alpha subunit: LH22_16590; succinyl-CoA synthetase beta subunit: sucC (LH22_16595).

The pathway described above: C5-Branched dibasic acid metabolism - Pantoea rwandensis
KEGG pathway kln00660
Class: Metabolism > Carbohydrate metabolism
